Organism: Olea europaea
Source: MapMan bin assignment (PLAZA 5.0)

Genes assigned to this bin (7):
Oeu000539.1, Oeu005337.1, Oeu005843.1, Oeu008316.1, Oeu012284.1, Oeu028343.1, Oeu055655.1

MapMan bin: Protein modification > phosphorylation > TKL protein kinase superfamily > protein kinase (Crinkly-like)
Identifier: 18.4.1.26
Parent bin: Protein modification > phosphorylation > TKL protein kinase superfamily
